AGORA2 Hafnia alvei HUMV 5920: Sulfur metabolism
Organism: Hafnia alvei HUMV 5920
7 reactions and 9 genes.
Reactions are grouped by the subsystem they have in other AGORA2 strains.

1. Sulfate adenyltransferase, EC 2.7.7.4
   ATP + GTP + H2O + sulfate -> 5-adenylyl sulfate(2-) + GDP + phosphate + Diphosphate  (cytoplasm)
   Genes: Hafnia_alvei_HUMV_5920__.RAST.CDS.2234 and Hafnia_alvei_HUMV_5920__.RAST.CDS.2235

2. sulfite reductase (NADPH2), EC 1.8.2.2
   3 H2O + Hydrogen sulfide + 3 NADP+ <-> 5 H+ + 3 NADPH + Sulfite  (cytoplasm)
   Genes: Hafnia_alvei_HUMV_5920__.RAST.CDS.2506 and Hafnia_alvei_HUMV_5920__.RAST.CDS.2507

3. Thiosulfate Sulfurtransferase, EC 2.8.1.1
   hydrogen cyanide + thiosulfate(2-) <-> H+ + Sulfite + thiocyanate  (cytoplasm)
   Genes: Hafnia_alvei_HUMV_5920__.RAST.CDS.1630

4. Taurine dioxygenase, EC 1.14.11.17
   2-Oxoglutarate + O2 + Taurine -> Aminoacetaldehyde + CO2 + H+ + Sulfite + Succinate  (cytoplasm)
   Genes: Hafnia_alvei_HUMV_5920__.RAST.CDS.1713

5. FMN-dependent monooxygenase taurine
   Reduced FMN + O2 + Taurine -> Aminoacetaldehyde + FMN + H2O + H+ + Sulfite  (cytoplasm)
   Genes: Hafnia_alvei_HUMV_5920__.RAST.CDS.3506

6. AMP,sulfite:thioredoxin-disulfide oxidoreductase(adenosine-5-phosphosulfate-forming), EC 1.8.4.10
   H2O + Phosphoadenosine phosphosulfate + Reduced thioredoxin -> AMP + 2 H+ + phosphate + Sulfite + Oxidized thioredoxin  (cytoplasm)
   Genes: unknown gene and Hafnia_alvei_HUMV_5920__.RAST.CDS.2508

7. Thioredoxin reductase (EC 1.8.1.9)
   H+ + NADPH + Oxidized thioredoxin <-> NADP+ + Reduced thioredoxin  (cytoplasm)
   Genes: Hafnia_alvei_HUMV_5920__.RAST.CDS.4153

Genes: Hafnia_alvei_HUMV_5920__.RAST.CDS.2508, Hafnia_alvei_HUMV_5920__.RAST.CDS.2234, Hafnia_alvei_HUMV_5920__.RAST.CDS.2235, Hafnia_alvei_HUMV_5920__.RAST.CDS.2506, Hafnia_alvei_HUMV_5920__.RAST.CDS.2507, Hafnia_alvei_HUMV_5920__.RAST.CDS.1713, Hafnia_alvei_HUMV_5920__.RAST.CDS.3506, Hafnia_alvei_HUMV_5920__.RAST.CDS.1630, Hafnia_alvei_HUMV_5920__.RAST.CDS.4153